Protein modification > phosphorylation > TKL protein kinase superfamily > RLCK-VII receptor-like protein kinase families > receptor-like protein kinase (RLCK-VIIb)
Zea mays, MapMan bin assignment (PLAZA 5.0)

Identifier: 18.4.1.37.2
Parent bin: Protein modification > phosphorylation > TKL protein kinase superfamily > RLCK-VII receptor-like protein kinase families

Genes assigned to this bin (1):
- LOC103647389 (probable serine/threonine-protein kinase PBL28)
